HERK2
Organism: Arabidopsis thaliana

Receptors in cell-cell communication lists:
- ANX1 (Receptor-like protein kinase ANXUR1): listed by PlantPhoneDB; from orthologs
- ANX2 (Receptor-like protein kinase ANXUR2): listed by PlantPhoneDB; from orthologs
- AT2G21480: listed by PlantPhoneDB; from orthologs
- AT2G23200: listed by PlantPhoneDB; from orthologs
- AT2G39360: listed by PlantPhoneDB; from orthologs
- AT4G39110: listed by PlantPhoneDB; from orthologs
- AT5G24010: listed by PlantPhoneDB; from orthologs
- AT5G38990: listed by PlantPhoneDB; from orthologs
- AT5G39000: listed by PlantPhoneDB; from orthologs
- AT5G39020: listed by PlantPhoneDB; from orthologs
- AT5G39030: listed by PlantPhoneDB; from orthologs
- AT5G61350: listed by PlantPhoneDB; from orthologs
- FER (Receptor-like protein kinase FERONIA): listed by PlantPhoneDB; from orthologs
- HERK1 (Receptor-like protein kinase HERK 1): listed by PlantPhoneDB; from orthologs
- THE1 (Receptor-like protein kinase THESEUS 1): listed by PlantPhoneDB; from orthologs